EMBL GEMs Mycobacterium riyadhense DSM 45176: Carbohydrates and related molecules
Organism: Mycobacterium riyadhense DSM 45176
6 reactions and 2 genes.
The model file names no subsystems; reactions are grouped by the subsystem or pathway that their identifiers have in BiGG, VMH, KEGG or MetaCyc, so a group may be only a fragment of its pathway.

1. Aldehyde dehydrogenase  propanal  NAD
   H2O + NAD+ + Propanal => 2 H+ + NADH + Propionate (n-C3:0)  (cytosol)
   Genes: AADZ78_RS01945

2. Aldehyde dehydrogenase  aminoacetaldehyde  NAD
   H2O + NAD+ + Aminoacetaldehyde => Glycine + H+ + NADH  (cytosol)
   Genes: AADZ78_RS01945

3. Aldehyde dehydrogenase  hexanal  NAD, EC 1.2.1.3, 1.2.1.36, 1.2.1.48
   H2O + NAD+ + Hexanal => 2 H+ + Hexanoate (n-C6:0) + NADH  (cytosol)
   Genes: AADZ78_RS01945

4. Glyoxalate carboligase, EC 4.1.1.47
   2 Glyoxylate + H+ => CO2 + 2 Hydroxy 3 oxopropanoate  (cytosol)
   Genes: AADZ78_RS15135

5. 2 hydroxy 3 oxopropionate reductase  NAD, EC 1.1.1, 1.1.1.60
   (R)-Glycerate + NAD+ <=> H+ + NADH + 2 Hydroxy 3 oxopropanoate  (cytosol)

6. Inositol catabolic reactions  lumped
   ATP + 2-Inosose => ADP + Dihydroxyacetone phosphate + 2 H+ + Malonate semialdehyde  (cytosol)

Genes: AADZ78_RS01945, AADZ78_RS15135